Pathway: O-Antigen nucleotide sugar biosynthesis - Aequorivita marisscotiae
KEGG pathway aequ00541
Organism: Aequorivita marisscotiae (Prokaryotes > Bacteria > Bacteroidota > Aequorivita)
Derived from the reference map by orthology, which does not show that the pathway is active here.
Only part of this genome's gene assignments is listed here.
Class: Metabolism > Glycan biosynthesis and metabolism

dTDP-L-Rha biosynthesis, Glc-1P => dTDP-L-Rha (module M00793, complete in this genome)
1) D-Glucose 1-phosphate => dTDP-glucose. Reaction R02328.
2) dTDP-glucose => dTDP-4-oxo-6-deoxy-D-glucose. Reaction R06513.
3) dTDP-4-oxo-6-deoxy-D-glucose <=> dTDP-4-dehydro-beta-L-rhamnose (R06514, EC 5.1.3.13). Catalysed by dTDP-4-dehydrorhamnose 3,5-epimerase: rfbC (QCQ61_04460).
4) dTDP-4-dehydro-beta-L-rhamnose => dTDP-L-rhamnose. dTDP-L-rhamnose + NADP+ <=> dTDP-4-dehydro-beta-L-rhamnose + NADPH + H+ (R02777, EC 1.1.1.133). Catalysed by dTDP-4-dehydrorhamnose reductase: rfbD (QCQ61_04455).

Further reactions
D-Arabinose 5-phosphate => 3-Deoxy-D-manno-octulosonate 8-phosphate. 3-Deoxy-D-manno-octulosonate 8-phosphate + Orthophosphate <=> Phosphoenolpyruvate + D-Arabinose 5-phosphate + H2O (R03254, EC 2.5.1.55). Catalysed by 2-dehydro-3-deoxyphosphooctonate aldolase (KDO 8-P synthase): kdsA (QCQ61_08605).
UDP-2-acetamido-2,6-dideoxy-beta-L-talose <=> UDP-N-acetyl-beta-L-fucosamine (R10676, EC 5.1.3.28). Catalysed by UDP-N-acetyl-L-fucosamine synthase: wecB (QCQ61_13475).
UDP-N-acetyl-alpha-D-glucosamine <=> UDP-N-acetyl-D-mannosamine (R00420, EC 5.1.3.14). Catalysed by UDP-N-acetylglucosamine 2-epimerase (non-hydrolysing): wecB (QCQ61_04445), wecB (QCQ61_13580).

Modules complete in this genome
dTDP-L-Rha biosynthesis, Glc-1P => dTDP-L-Rha (M00793)
UDP-ManNAcA biosynthesis, UDP-GlcNAc => UDP-ManNAcA (M01014)
